Organism: Prasinoderma coloniale
Source: MapMan bin assignment (PLAZA 5.0)

Shared ATPase component (1):
PRCOL_00006572

MapMan bin: Chromatin organisation > nucleosome remodeling > ISWI chromatin remodeling complexes
Identifier: 12.4.2
Parent bin: Chromatin organisation > nucleosome remodeling
Child terms with annotated genes: Chromatin organisation > nucleosome remodeling > ISWI chromatin remodeling complexes > shared ATPase component (CHR11/CHR17) (1)
